Vitamin B6 metabolism - Porphyromonas cangingivalis
KEGG pathway pcag00750
Organism: Porphyromonas cangingivalis (Prokaryotes > Bacteria > Bacteroidota > Porphyromonas)
Projected from a reference pathway through KEGG orthologs, so not all of it need apply to this organism.
Class: Metabolism > Metabolism of cofactors and vitamins

Pyridoxal phosphate biosynthesis, erythrose-4P => pyridoxal-P (module M00124, partly present):
Step 1: D-Erythrose 4-phosphate <=> 4-Phospho-D-erythronate. Reaction R01825. No gene is listed for this step.
Step 2: 4-Phospho-D-erythronate <=> 2-Oxo-3-hydroxy-4-phosphobutanoate. 4-Phospho-D-erythronate + NAD+ <=> 2-Oxo-3-hydroxy-4-phosphobutanoate + NADH + H+ (R04210, EC 1.1.1.290). Catalysed by erythronate-4-phosphate dehydrogenase: pdxB (NCTC12856_01905).
Step 3: 2-Oxo-3-hydroxy-4-phosphobutanoate <=> O-Phospho-4-hydroxy-L-threonine. O-Phospho-4-hydroxy-L-threonine + 2-Oxoglutarate <=> 2-Oxo-3-hydroxy-4-phosphobutanoate + L-Glutamate (R05085, EC 2.6.1.52). Catalysed by phosphoserine aminotransferase: serC (NCTC12856_00157).
Step 4: O-Phospho-4-hydroxy-L-threonine => 2-Amino-3-oxo-4-phosphonooxybutyrate. Reaction R05681. No gene is listed for this step.
Step 5: 2-Amino-3-oxo-4-phosphonooxybutyrate => 3-Amino-2-oxopropyl phosphate. Reaction R07406. No gene is listed for this step.
Step 6: 3-Amino-2-oxopropyl phosphate => Pyridoxine phosphate. 3-Amino-2-oxopropyl phosphate + 1-Deoxy-D-xylulose 5-phosphate <=> Pyridoxine phosphate + Orthophosphate + 2 H2O (R05838, EC 2.6.99.2). Catalysed by pyridoxine 5-phosphate synthase: pdxJ (NCTC12856_00588).
Step 7: Pyridoxine phosphate => Pyridoxal phosphate. Pyridoxine phosphate + Oxygen <=> Hydrogen peroxide + Pyridoxal phosphate (R00278, EC 1.4.3.5). Catalysed by pyridoxamine 5'-phosphate oxidase: pdxH (NCTC12856_01867).

Further reactions:
  Pyridoxine <=> Pyridoxal. Pyridoxine + Oxygen <=> Pyridoxal + Hydrogen peroxide (R01711, EC 1.4.3.5). Catalysed by pyridoxamine 5'-phosphate oxidase: pdxH.
  Pyridoxamine phosphate => Pyridoxal phosphate. Pyridoxamine phosphate + H2O + Oxygen <=> Pyridoxal phosphate + Ammonia + Hydrogen peroxide (R00277, EC 1.4.3.5). Catalysed by pyridoxamine 5'-phosphate oxidase: pdxH.
  Pyridoxamine <=> Pyridoxal. Pyridoxamine + H2O + Oxygen <=> Pyridoxal + Ammonia + Hydrogen peroxide (R01710, EC 1.4.3.5). Catalysed by pyridoxamine 5'-phosphate oxidase: pdxH.
